MapMan bin: RNA biosynthesis > RNA polymerase II-dependent transcription > transcription elongation > PAF1C transcription initiation and elongation complex > component VIP4/LEO1
Species: Daucus carota
Database: MapMan bin assignment (PLAZA 5.0)
Identifier: 15.3.5.1.2
Parent bin: RNA biosynthesis > RNA polymerase II-dependent transcription > transcription elongation > PAF1C transcription initiation and elongation complex

Genes assigned to this bin (1):
- DCAR_023142
